Organism: Leucobacter denitrificans. Proteins placed by automatic annotation (unreviewed entries).

Member: thymidylate synthase (EC 2.1.1.45). Genes: thyA (H9L06_11555, A0A7G9S4P6)
  dUMP + (6R)-5,10-methylene-5,6,7,8-tetrahydrofolate = 7,8-dihydrofolate + dTMP [RHEA:12104]

Pathway: dTTP biosynthesis (pyrimidine metabolism) in Leucobacter denitrificans.
